Organism: Sinorhizobium alkalisoli. Proteins placed by automatic annotation (unreviewed entries).

Sub-pathway: acetoacetate from (S)-3-hydroxy-3-methylglutaryl-CoA
Step 1 of 1: hydroxymethylglutaryl-CoA lyase (EC 4.1.3.4). Genes: A8M32_04285 (A0A1E3VGA1)
  (3S)-3-hydroxy-3-methylglutaryl-CoA = acetoacetate + acetyl-CoA [RHEA:24404]

Pathway: (S)-3-hydroxy-3-methylglutaryl-CoA degradation (metabolic intermediate metabolism) in Sinorhizobium alkalisoli.
